Pathway: Purine metabolism - Paenibacillus taichungensis
KEGG pathway ptac00230
Organism: Paenibacillus taichungensis (Prokaryotes > Bacteria > Bacilli > Paenibacillus)
Genes are placed on KEGG's reference pathway by orthology. The organism may not use every step.
Only part of this genome's gene assignments is listed here.
Class: Metabolism > Nucleotide metabolism

De novo purine biosynthesis, PRPP + glutamine => IMP (module M00048, complete in this genome):
Step 1: 5-Phospho-alpha-D-ribose 1-diphosphate + L-Glutamine => 5-Phosphoribosylamine. 5-Phosphoribosylamine + Diphosphate + L-Glutamate <=> L-Glutamine + 5-Phospho-alpha-D-ribose 1-diphosphate + H2O (R01072, EC 2.4.2.14). Catalysed by amidophosphoribosyltransferase: purF (ACJYJG_04165).
Step 2: 5-Phosphoribosylamine => 5'-Phosphoribosylglycinamide. Reaction R04144.
Step 3: 5'-Phosphoribosylglycinamide => 5'-Phosphoribosyl-N-formylglycinamide. 10-Formyltetrahydrofolate + 5'-Phosphoribosylglycinamide <=> Tetrahydrofolate + 5'-Phosphoribosyl-N-formylglycinamide (R04325, EC 2.1.2.2). Catalysed by phosphoribosylglycinamide formyltransferase 1: purN (ACJYJG_04180).
Step 4: 5'-Phosphoribosyl-N-formylglycinamide => 2-(Formamido)-N1-(5'-phosphoribosyl)acetamidine. ATP + 5'-Phosphoribosyl-N-formylglycinamide + L-Glutamine + H2O <=> ADP + Orthophosphate + 2-(Formamido)-N1-(5'-phosphoribosyl)acetamidine + L-Glutamate (R04463, EC 6.3.5.3). Catalysed by phosphoribosylformylglycinamidine synthase subunit PurS: purS (ACJYJG_04150); phosphoribosylformylglycinamidine synthase subunit PurQ / glutaminase: purQ (ACJYJG_04155); phosphoribosylformylglycinamidine synthase subunit PurL: purL (ACJYJG_04160).
Step 5: 2-(Formamido)-N1-(5'-phosphoribosyl)acetamidine => Aminoimidazole ribotide. ATP + 2-(Formamido)-N1-(5'-phosphoribosyl)acetamidine <=> ADP + Orthophosphate + Aminoimidazole ribotide (R04208, EC 6.3.3.1). Catalysed by phosphoribosylformylglycinamidine cyclo-ligase: purM (ACJYJG_04175).
Step 6: Aminoimidazole ribotide => 5-Carboxyamino-1-(5-phospho-D-ribosyl)imidazole. ATP + Aminoimidazole ribotide + HCO3- <=> ADP + Orthophosphate + 5-Carboxyamino-1-(5-phospho-D-ribosyl)imidazole (R07404, EC 6.3.4.18). Catalysed by 5-(carboxyamino)imidazole ribonucleotide synthase: purK (ACJYJG_04135).
Step 7: 5-Carboxyamino-1-(5-phospho-D-ribosyl)imidazole <=> 1-(5-Phospho-D-ribosyl)-5-amino-4-imidazolecarboxylate. Reaction R07405.
Step 8: 1-(5-Phospho-D-ribosyl)-5-amino-4-imidazolecarboxylate <=> 1-(5'-Phosphoribosyl)-5-amino-4-(N-succinocarboxamide)-imidazole. Reaction R04591.
Step 9: 1-(5'-Phosphoribosyl)-5-amino-4-(N-succinocarboxamide)-imidazole <=> 1-(5'-Phosphoribosyl)-5-amino-4-imidazolecarboxamide. 1-(5'-Phosphoribosyl)-5-amino-4-(N-succinocarboxamide)-imidazole <=> Fumarate + 1-(5'-Phosphoribosyl)-5-amino-4-imidazolecarboxamide (R04559, EC 4.3.2.2). Catalysed by adenylosuccinate lyase: purB (ACJYJG_04140).
Step 10: 1-(5'-Phosphoribosyl)-5-amino-4-imidazolecarboxamide => 1-(5'-Phosphoribosyl)-5-formamido-4-imidazolecarboxamide. 10-Formyltetrahydrofolate + 1-(5'-Phosphoribosyl)-5-amino-4-imidazolecarboxamide <=> Tetrahydrofolate + 1-(5'-Phosphoribosyl)-5-formamido-4-imidazolecarboxamide (R04560, EC 2.1.2.3). Catalysed by phosphoribosylaminoimidazolecarboxamide formyltransferase / IMP cyclohydrolase: purH (ACJYJG_04185).
Step 11: 1-(5'-Phosphoribosyl)-5-formamido-4-imidazolecarboxamide <=> IMP. IMP + H2O <=> 1-(5'-Phosphoribosyl)-5-formamido-4-imidazolecarboxamide (R01127, EC 3.5.4.10). Catalysed by phosphoribosylaminoimidazolecarboxamide formyltransferase / IMP cyclohydrolase: purH.

Adenine ribonucleotide biosynthesis, IMP => ADP,ATP (module M00049, complete in this genome):
Step 1: IMP => N6-(1,2-Dicarboxyethyl)-AMP. Reaction R01135.
Step 2: N6-(1,2-Dicarboxyethyl)-AMP => AMP. N6-(1,2-Dicarboxyethyl)-AMP <=> Fumarate + AMP (R01083, EC 4.3.2.2). Catalysed by adenylosuccinate lyase: purB.
Step 3: AMP <=> ADP. Reaction R00127 or R00333.
Step 4: ADP <=> ATP. ATP + NDP <=> ADP + Nucleoside triphosphate (R00331, EC 2.7.4.6). Catalysed by nucleoside-diphosphate kinase: ndk (ACJYJG_20425).

Purine degradation, xanthine => urea (module M00546, partly present):
Step 1: Xanthine => Urate. Reaction R02103 or R02107.
Step 2: Urate => 5-Hydroxyisourate. Urate + Oxygen + H2O <=> 5-Hydroxyisourate + Hydrogen peroxide (R02106, EC 1.7.3.3). Catalysed by urate oxidase / 2-oxo-4-hydroxy-4-carboxy-5-ureidoimidazoline decarboxylase: pucL (ACJYJG_15995).
Step 3: 5-Hydroxyisourate => 5-Hydroxy-2-oxo-4-ureido-2,5-dihydro-1H-imidazole-5-carboxylate. 5-Hydroxyisourate + H2O <=> 5-Hydroxy-2-oxo-4-ureido-2,5-dihydro-1H-imidazole-5-carboxylate (R06601, EC 3.5.2.17). Catalysed by 5-hydroxyisourate hydrolase: uraH (ACJYJG_16000).
Step 4: 5-Hydroxy-2-oxo-4-ureido-2,5-dihydro-1H-imidazole-5-carboxylate => (S)-Allantoin. 5-Hydroxy-2-oxo-4-ureido-2,5-dihydro-1H-imidazole-5-carboxylate <=> (S)-Allantoin + CO2 (R06604, EC 4.1.1.97). Catalysed by urate oxidase / 2-oxo-4-hydroxy-4-carboxy-5-ureidoimidazoline decarboxylase: pucL.
Step 5: (S)-Allantoin <=> Allantoate. (S)-Allantoin + H2O <=> Allantoate (R02425, EC 3.5.2.5). Catalysed by allantoinase: allB (ACJYJG_16005).
Step 6: Allantoate <=> Urea. Reaction R02422.

Guanine ribonucleotide biosynthesis, IMP => GDP,GTP (module M00050, partly present):
Step 1: IMP => Xanthosine 5'-phosphate. Reaction R01130.
Step 2: Xanthosine 5'-phosphate => GMP. ATP + Xanthosine 5'-phosphate + Ammonia <=> AMP + Diphosphate + GMP (R01230, EC 6.3.5.2). Catalysed by GMP synthase (glutamine-hydrolysing): guaA (ACJYJG_04055). Alternatively: ATP + Xanthosine 5'-phosphate + L-Glutamine + H2O <=> AMP + Diphosphate + GMP + L-Glutamate (R01231, EC 6.3.5.2). Catalysed by GMP synthase (glutamine-hydrolysing): guaA.
Step 3: GMP <=> GDP. Reaction R00332.
Step 4: GDP <=> GTP. ATP + GDP <=> ADP + GTP (R00330, EC 2.7.4.6). Catalysed by nucleoside-diphosphate kinase: ndk.

Further reactions:
- Inosine <=> Hypoxanthine. Inosine + Orthophosphate <=> Hypoxanthine + alpha-D-Ribose 1-phosphate (R01863, EC 2.4.2.1). Catalysed by purine-nucleoside phosphorylase: ACJYJG_20765; purine-nucleoside phosphorylase: deoD (ACJYJG_16215), deoD (ACJYJG_17640).
- Guanosine <=> Guanine. Guanosine + Orthophosphate <=> Guanine + alpha-D-Ribose 1-phosphate (R02147, EC 2.4.2.1). Catalysed by purine-nucleoside phosphorylase: ACJYJG_20765; purine-nucleoside phosphorylase: deoD.
- Hypoxanthine => IMP. IMP + Diphosphate <=> Hypoxanthine + 5-Phospho-alpha-D-ribose 1-diphosphate (R01132, EC 2.4.2.8). Catalysed by hypoxanthine phosphoribosyltransferase: hpt (ACJYJG_00295).
- Adenine <=> Deoxyadenosine. Deoxyadenosine + Orthophosphate <=> Adenine + 2-Deoxy-D-ribose 1-phosphate (R02557, EC 2.4.2.1). Catalysed by purine-nucleoside phosphorylase: ACJYJG_20765; purine-nucleoside phosphorylase: deoD.
- Deoxyadenosine => dAMP. ATP + Deoxyadenosine <=> ADP + dAMP (R02089, EC 2.7.1.76). Catalysed by deoxyadenosine/deoxycytidine kinase: ACJYJG_04845.
- dADP <=> dATP. ATP + dADP <=> ADP + dATP (R01137, EC 2.7.4.6). Catalysed by nucleoside-diphosphate kinase: ndk.
- Deoxyinosine <=> Hypoxanthine. Deoxyinosine + Orthophosphate <=> Hypoxanthine + 2-Deoxy-D-ribose 1-phosphate (R02748, EC 2.4.2.1). Catalysed by purine-nucleoside phosphorylase: ACJYJG_20765; purine-nucleoside phosphorylase: deoD.
- Adenosine <=> Adenine. Adenosine + Orthophosphate <=> Adenine + alpha-D-Ribose 1-phosphate (R01561, EC 2.4.2.1). Catalysed by purine-nucleoside phosphorylase: ACJYJG_20765; purine-nucleoside phosphorylase: deoD.
- Xanthine => Xanthosine 5'-phosphate. Xanthosine 5'-phosphate + Diphosphate <=> Xanthine + 5-Phospho-alpha-D-ribose 1-diphosphate (R02142, EC 2.4.2.8). Catalysed by hypoxanthine phosphoribosyltransferase: hpt.
- Xanthosine <=> Xanthine. Xanthosine + Orthophosphate <=> Xanthine + alpha-D-Ribose 1-phosphate (R02297, EC 2.4.2.1). Catalysed by purine-nucleoside phosphorylase: ACJYJG_20765; purine-nucleoside phosphorylase: deoD.
- Urea => HCO3- + Ammonia. Urea + 2 H2O <=> HCO3- + 2 Ammonia (R13420, EC 3.5.1.5). Catalysed by urease subunit alpha: ureC (ACJYJG_07220).
- Guanine => GMP. GMP + Diphosphate <=> Guanine + 5-Phospho-alpha-D-ribose 1-diphosphate (R01229, EC 2.4.2.8). Catalysed by hypoxanthine phosphoribosyltransferase: hpt.
- dGDP <=> dGTP. ATP + dGDP <=> ADP + dGTP (R01857, EC 2.7.4.6). Catalysed by nucleoside-diphosphate kinase: ndk.
- N6-Succino-2-amino-2'-deoxyadenylate => dZMP. N6-Succino-2-amino-2'-deoxyadenylate <=> dZMP + Fumarate (R12851, EC 4.3.2.2). Catalysed by adenylosuccinate lyase: purB.
- dZDP => dZTP. dZDP + ATP <=> dZTP + ADP (R12853, EC 2.7.4.6). Catalysed by nucleoside-diphosphate kinase: ndk.
- Deoxyguanosine <=> Guanine. Deoxyguanosine + Orthophosphate <=> Guanine + 2-Deoxy-D-ribose 1-phosphate (R01969, EC 2.4.2.1). Catalysed by purine-nucleoside phosphorylase: ACJYJG_20765; purine-nucleoside phosphorylase: deoD.
- GTP => Guanosine 3'-diphosphate 5'-triphosphate. ATP + GTP <=> AMP + Guanosine 3'-diphosphate 5'-triphosphate (R00429, EC 2.7.6.5). Catalysed by GTP pyrophosphokinase: ACJYJG_10545.
- IDP <=> ITP. ATP + IDP <=> ADP + ITP (R00722, EC 2.7.4.6). Catalysed by nucleoside-diphosphate kinase: ndk.
- alpha-D-Ribose 1-phosphate <=> D-Ribose 5-phosphate (R01057, EC 5.4.2.7). Catalysed by phosphopentomutase: deoB (ACJYJG_16210).
- dIDP <=> dITP. ATP + dIDP <=> ADP + dITP (R03530, EC 2.7.4.6). Catalysed by nucleoside-diphosphate kinase: ndk.
- 2',3'-Cyclic AMP => 3'-AMP. 2',3'-Cyclic AMP + H2O <=> 3'-AMP (R03537, EC 3.1.4.16). Catalysed by 2',3'-cyclic-nucleotide 2'-phosphodiesterase / 3'-nucleotidase: ACJYJG_02720.
- 3'-AMP => Adenosine. 3'-AMP + H2O <=> Adenosine + Orthophosphate (R01562, EC 3.1.3.6). Catalysed by 2',3'-cyclic-nucleotide 2'-phosphodiesterase / 3'-nucleotidase: ACJYJG_02720.
- 2',3'-Cyclic GMP => Guanosine 3'-phosphate. 2',3'-Cyclic GMP + H2O <=> Guanosine 3'-phosphate (R05135, EC 3.1.4.16). Catalysed by 2',3'-cyclic-nucleotide 2'-phosphodiesterase / 3'-nucleotidase: ACJYJG_02720.
- Guanosine 3'-phosphate => Guanosine. Guanosine 3'-phosphate + H2O <=> Guanosine + Orthophosphate (R02148, EC 3.1.3.6). Catalysed by 2',3'-cyclic-nucleotide 2'-phosphodiesterase / 3'-nucleotidase: ACJYJG_02720.
- Sulfate => Adenylyl sulfate. ATP + Sulfate <=> Diphosphate + Adenylyl sulfate (R00529, EC 2.7.7.4). Catalysed by sulfate adenylyltransferase: sat (ACJYJG_27580).
- Adenylyl sulfate => 3'-Phosphoadenylyl sulfate. ATP + Adenylyl sulfate <=> ADP + 3'-Phosphoadenylyl sulfate (R00509, EC 2.7.1.25). Catalysed by adenylylsulfate kinase: cysC (ACJYJG_09600).

Modules complete in this genome:
- De novo purine biosynthesis, PRPP + glutamine => IMP (M00048)
- Adenine ribonucleotide biosynthesis, IMP => ADP,ATP (M00049)
